Gut microbiome atlas model msp_0102: Histidine metabolism
Organism: unclassified Bacteroides (metagenomic species pangenome msp_0102)
16 reactions.
The model file names no subsystems; reactions are grouped by the subsystem or pathway that their identifiers have in BiGG, VMH, KEGG or MetaCyc, so a group may be only a fragment of its pathway.

- ATP + PRPP -> PPi + Phosphoribosyl-ATP in the cytosol. 1-(5-Phospho-D-ribosyl)-ATP:pyrophosphate phosphoribosyl-transferase (EC 2.4.2.17), no gene assigned.
- H2O + Phosphoribosyl-ATP -> PPi + Phosphoribosyl-AMP in the cytosol. Phosphoribosyl-ATP pyrophosphohydrolase (EC 3.6.1.31), no gene assigned.
- H2O + Phosphoribosyl-AMP <-> phosphoribosylformiminoaicar-phosphate in the cytosol. 1-(5-phospho-D-ribosyl)-AMP 1,6-hydrolase (EC 3.5.4.19), no gene assigned.
- phosphoribosylformiminoaicar-phosphate <-> phosphoribulosylformimino-AICAR-phosphate in the cytosol. N-(5'-Phospho-D-ribosylformimino)-5-amino-1- (EC 5.3.1.16), no gene assigned.
- L-Glutamine + phosphoribulosylformimino-AICAR-phosphate -> L-Glutamate + H+ + D-erythro-imidazol-glycerol-phosphate + AICAR in the cytosol. Imidazole-glycerol-3-phosphate synthase (EC 2.4.2.-, 4.1.3.-, 4.3.2.10), no gene assigned.
- L-Glutamate + 5-Formiminotetrahydrofolate <-> Tetrahydrofolate + N-Formimino-L-glutamate in the cytosol. 5-Formiminotetrahydrofolate:L-glutamate N-formiminotransferase (EC 2.1.2.5), no gene assigned.
- 2-Oxoglutarate + L-histidinol-phosphate <-> L-Glutamate + imidazole acetol-phosphate in the cytosol. 5-Amino-2-oxopentanoate:2-oxoglutarate aminotransferase (EC 2.6.1.9), no gene assigned.
- D-erythro-imidazol-glycerol-phosphate -> H2O + imidazole acetol-phosphate in the cytosol. D-erythro-1-(Imidazol-4-yl)glycerol 3-phosphate hydro-lyase (EC 4.2.1.19), no gene assigned.
- H2O + 4-Imidazolone-5-propanoate -> N-Formimino-L-glutamate in the cytosol. 4-imidazolone-5-propanoate amidohydrolase (EC 3.5.2.7), no gene assigned.
- 4-Imidazolone-5-propanoate -> H2O + Urocanate in the cytosol. 4,5-Dihydro-4-oxo-5-imidazolepropanoate hydro-lyase (EC 4.2.1.49), no gene assigned.
- L-Histidine <-> NH3 + Urocanate in the cytosol. L-Histidine ammonia-lyase (EC 4.3.1.3), no gene assigned.
- H2O + L-histidinol-phosphate -> Phosphate + H+ + L-Histidinol in the cytosol. L-Histidinol-phosphate phosphohydrolase (EC 3.1.3.15), no gene assigned.
- ATP + beta-Alanine + L-Histidine -> PPi + AMP + Carnosine in the cytosol. L-Histidine:beta-alanine ligase (AMP-forming) (EC 6.3.2.11), no gene assigned.
- H2O + Carnosine <-> beta-Alanine + L-Histidine in the cytosol. Nalpha-(beta-alanyl)-L-histidine hydrolase (EC 3.4.13.3, 3.4.13.20), no gene assigned.
- ATP + beta-Alanine + 1-Methylhistidine -> PPi + AMP + Anserine in the cytosol. N(pai)-Methyl-L-histidine:beta-alanine ligase (AMP-forming) (EC 3.4.13.20, 6.3.2.11), no gene assigned.
- H+ + L-Histidine -> CO2 + Histamine in the cytosol. L-Histidine carboxy-lyase (EC 4.1.1.22, 4.1.1.28), no gene assigned.